Nitrate reduction (denitrification) in Cupriavidus nantongensis

Class: Nitrogen metabolism. Proteins placed by automatic annotation (unreviewed entries).

Sub-pathway: dinitrogen from nitrate
Step 4 of 4: nitrous-oxide reductase (EC 1.7.2.4). Genes: nosZ (A2G96_06610, A0A142JH70)
  N2 + 2 Fe(III)-[cytochrome c] + H2O = nitrous oxide + 2 Fe(II)-[cytochrome c] + 2 H(+) [RHEA:43108]
